One subsystem of AGORA2 Bacillus megaterium DSM319, a genome-scale metabolic model of Bacillus megaterium DSM319, version 2.01: 15 reactions and 16 genes.

reaction | equation | compartment | EC | gene rule | PMID
4-amino-5-hydroxymethyl-2-methylpyrimidine synthetase | 5-amino-1-(5-phospho-D-ribosyl)imidazole + H2O → 4-Amino-5-hydroxymethyl-2-methylpyrimidine + glycolaldehyde + 0.5 O2 + phosphate | cytosol | - | g.2568.peg.3753 | -
hydroxymethylpyrimidine kinase (ATP) | 4-Amino-5-hydroxymethyl-2-methylpyrimidine + ATP → 4-Amino-2-methyl-5-phosphomethylpyrimidine + ADP + H+ | cytosol | 2.7.1.49 | 592022.4.peg.485 | -
phosphomethylpyrimidine kinase | 4-Amino-2-methyl-5-phosphomethylpyrimidine + ATP → 2-Methyl-4-amino-5-hydroxymethylpyrimidine diphosphate + ADP | cytosol | 2.7.4.7 | 592022.4.485_18.peg | -
thiamine-phosphate diphosphorylase | 2-Methyl-4-amino-5-hydroxymethylpyrimidine diphosphate + 4-Methyl-5-(2-phosphoethyl)-thiazole + H+ → Diphosphate + Thiamin monophosphate | cytosol | 2.5.1.3 | 592022.4.peg.2066 | -
Thiamine-phosphate diphosphorylase | 2-Methyl-4-amino-5-hydroxymethylpyrimidine diphosphate + 4-Methyl-5-[2-(phosphonooxy)ethyl]-1,3-thiazole-2-carboxylate + 2 H+ ⇌ CO2 + Diphosphate + Thiamin monophosphate | cytosol | - | 592022.4.2066_5.peg | -
4-amino-2-methyl-5-phosphomethylpyrimidine synthetase | 5-amino-1-(5-phospho-D-ribosyl)imidazole + H2O + NAD+ → 4-Amino-2-methyl-5-phosphomethylpyrimidine + 2 Formate + 3 H+ + NADH | cytosol | - | 592022.4.peg.382 | -
4-amino-2-methyl-5-phosphomethylpyrimidine synthetase | 5-amino-1-(5-phospho-D-ribosyl)imidazole + S-Adenosyl-L-methionine → 4-Amino-2-methyl-5-phosphomethylpyrimidine + carbon monoxide + 5-Deoxyadenosine + Formate + 2 H+ + L-methionine | cytosol | - | 592022.4.382_16.peg | -
Glycine oxidase | Glycine + O2 → Hydrogen peroxide + Iminoglycine | cytosol | 1.4.3.19 | 592022.4.481.peg | -
Thiazole synthase | 1-deoxy-D-xylulose 5-phosphate + Iminoglycine + Thiocarboxy-[ThiS protein] ⇌ 2-[(2R,5Z)-2-Carboxy-4-methylthiazol-5(2H)-ylidene]ethyl phosphate + 2 H2O + H+ + [ThiS protein] | cytosol | - | 592022.4.483.peg | -
GLYO1 | Glycine + H2O + O2 → glyoxylate + Hydrogen peroxide + Ammonium | cytosol | - | g.2568.peg.4353 | -
tRNA uracil 4-sulfurtransferase | Adenylyl-[ThiS protein] + S-sulfanylcysteine-[IscS protein] + NADPH ⇌ AMP + HS-[IscS protein] + NADP+ + Thiocarboxy-[ThiS protein] | cytosol | - | 592022.4.4789_15.peg | -
thiazole phosphate synthesis | ATP + L-cysteine + 1-deoxy-D-xylulose 5-phosphate + L-tyrosine → 4-Hydroxy-benzyl alcohol + 4-Methyl-5-(2-phosphoethyl)-thiazole + L-alanine + AMP + CO2 + H2O + H+ + Diphosphate | cytosol | - | 592022.4.peg.483 | -
Thiamin Pyrophosphokinase (Ec 2.7.6.2) | ATP + Thiamin → AMP + H+ + Thiamine diphosphate | cytosol | 2.7.6.2 | g.2568.peg.3338 | -
thiaminase | H2O + Thiamin → 4-Amino-5-hydroxymethyl-2-methylpyrimidine + 4-Methyl-5-(2-hydroxyethyl)-thiazole + H+ | cytosol | 3.5.99.2 | g.2568.peg.1303 or g.2568.peg.869 | -
hydroxyethylthiazole kinase | 4-Methyl-5-(2-hydroxyethyl)-thiazole + ATP → 4-Methyl-5-(2-phosphoethyl)-thiazole + ADP + H+ | cytosol | 2.7.1.50 | g.2568.peg.1047 | -

Genes: g.2568.peg.3753, 592022.4.peg.382, 592022.4.382_16.peg, 592022.4.483.peg, 592022.4.481.peg, g.2568.peg.4353, g.2568.peg.1047, 592022.4.peg.485, 592022.4.485_18.peg, 592022.4.4789_15.peg, 592022.4.peg.483, g.2568.peg.3338, g.2568.peg.1303, g.2568.peg.869, 592022.4.peg.2066, 592022.4.2066_5.peg

Subsystem: Thiamine metabolism